IMP biosynthesis via de novo pathway in Streptomyces longwoodensis

Class: Purine metabolism. Proteins placed by automatic annotation (unreviewed entries).

Sub-pathway: IMP from 5-formamido-1-(5-phospho-D-ribosyl)imidazole-4-carboxamide
Step 1 of 1: IMP cyclohydrolase (EC 3.5.4.10); phosphoribosylaminoimidazolecarboxamide formyltransferase (EC 2.1.2.3). Genes: purH (AQJ30_29895, A0A101QR33)
  IMP + H2O = 5-formamido-1-(5-phospho-D-ribosyl)imidazole-4-carboxamide [RHEA:18445]
  (6R)-10-formyltetrahydrofolate + 5-amino-1-(5-phospho-beta-D-ribosyl)imidazole-4-carboxamide = 5-formamido-1-(5-phospho-D-ribosyl)imidazole-4-carboxamide + (6S)-5,6,7,8-tetrahydrofolate [RHEA:22192]

Sub-pathway: N(1)-(5-phospho-D-ribosyl)glycinamide from 5-phospho-alpha-D-ribose 1-diphosphate
Step 1 of 2: amidophosphoribosyltransferase (EC 2.4.2.14). Genes: purF (AQJ30_27750, A0A101QRN8)
  5-phospho-beta-D-ribosylamine + L-glutamate + diphosphate = 5-phospho-alpha-D-ribose 1-diphosphate + L-glutamine + H2O [RHEA:14905]
Step 2 of 2: phosphoribosylamine--glycine ligase (EC 6.3.4.13). Genes: purD (AQJ30_27830, A0A117QLF8)
  5-phospho-beta-D-ribosylamine + glycine + ATP = N(1)-(5-phospho-beta-D-ribosyl)glycinamide + ADP + phosphate + H(+) [RHEA:17453]

Sub-pathway: N(2)-formyl-N(1)-(5-phospho-D-ribosyl)glycinamide from N(1)-(5-phospho-D-ribosyl)glycinamide (10-formyl THF route)
Step 1 of 1: phosphoribosylglycinamide formyltransferase 1 (EC 2.1.2.2). Genes: purN (AQJ30_29900, A0A117QL87)
  N(1)-(5-phospho-beta-D-ribosyl)glycinamide + (6R)-10-formyltetrahydrofolate = N(2)-formyl-N(1)-(5-phospho-beta-D-ribosyl)glycinamide + (6S)-5,6,7,8-tetrahydrofolate + H(+) [RHEA:15053]

Sub-pathway: 5-amino-1-(5-phospho-D-ribosyl)imidazole from N(2)-formyl-N(1)-(5-phospho-D-ribosyl)glycinamide
Step 1 of 2: phosphoribosylformylglycinamidine synthase (EC 6.3.5.3). Genes: purS (AQJ30_27770, A0A101QRS3), purL (AQJ30_27760, A0A101QRU6)
  N(2)-formyl-N(1)-(5-phospho-beta-D-ribosyl)glycinamide + L-glutamine + ATP + H2O = 2-formamido-N(1)-(5-O-phospho-beta-D-ribosyl)acetamidine + L-glutamate + ADP + phosphate + H(+) [RHEA:17129]
Step 1 of 2: phosphoribosylformylglycinamidine synthase (EC 6.3.5.3); glutaminase (EC 3.5.1.2). Genes: purQ (AQJ30_27765, A0A101QRP0)
  N(2)-formyl-N(1)-(5-phospho-beta-D-ribosyl)glycinamide + L-glutamine + ATP + H2O = 2-formamido-N(1)-(5-O-phospho-beta-D-ribosyl)acetamidine + L-glutamate + ADP + phosphate + H(+) [RHEA:17129]
  L-glutamine + H2O = L-glutamate + NH4(+) [RHEA:15889]
Step 2 of 2: phosphoribosylformylglycinamidine cyclo-ligase (EC 6.3.3.1). Genes: purM (AQJ30_27745, A0A101QRM9)
  2-formamido-N(1)-(5-O-phospho-beta-D-ribosyl)acetamidine + ATP = 5-amino-1-(5-phospho-beta-D-ribosyl)imidazole + ADP + phosphate + H(+) [RHEA:23032]

Sub-pathway: 5-amino-1-(5-phospho-D-ribosyl)imidazole-4-carboxylate from 5-amino-1-(5-phospho-D-ribosyl)imidazole (N5-CAIR route)
Step 1 of 2: 5-(carboxyamino)imidazole ribonucleotide synthase (EC 6.3.4.18). Genes: purK (AQJ30_15160, A0A101QWZ6)
  5-amino-1-(5-phospho-beta-D-ribosyl)imidazole + hydrogencarbonate + ATP = 5-carboxyamino-1-(5-phospho-D-ribosyl)imidazole + ADP + phosphate + 2 H(+) [RHEA:19317]
Step 2 of 2: 5-(carboxyamino)imidazole ribonucleotide mutase (EC 5.4.99.18). Genes: purE (AQJ30_15155, A0A101QXN4)
  5-carboxyamino-1-(5-phospho-D-ribosyl)imidazole + H(+) = 5-amino-1-(5-phospho-D-ribosyl)imidazole-4-carboxylate [RHEA:13193]

Sub-pathway: 5-amino-1-(5-phospho-D-ribosyl)imidazole-4-carboxamide from 5-amino-1-(5-phospho-D-ribosyl)imidazole-4-carboxylate
Step 1 of 2: phosphoribosylaminoimidazolesuccinocarboxamide synthase (EC 6.3.2.6). Genes: purC (AQJ30_27815, A0A117QLF2)
  5-amino-1-(5-phospho-D-ribosyl)imidazole-4-carboxylate + L-aspartate + ATP = (2S)-2-[5-amino-1-(5-phospho-beta-D-ribosyl)imidazole-4-carboxamido]succinate + ADP + phosphate + 2 H(+) [RHEA:22628]
Step 2 of 2: adenylosuccinate lyase (EC 4.3.2.2). Genes: AQJ30_00435 (A0A101R593)
  N(6)-(1,2-dicarboxyethyl)-AMP = fumarate + AMP [RHEA:16853]
  (2S)-2-[5-amino-1-(5-phospho-beta-D-ribosyl)imidazole-4-carboxamido]succinate = 5-amino-1-(5-phospho-beta-D-ribosyl)imidazole-4-carboxamide + fumarate [RHEA:23920]

Sub-pathway: formate from 10-formyl-5,6,7,8-tetrahydrofolate
Step 1 of 1: formyltetrahydrofolate deformylase (EC 3.5.1.10). Genes: purU (AQJ30_16825, A0A124HR39)
  (6R)-10-formyltetrahydrofolate + H2O = (6S)-5,6,7,8-tetrahydrofolate + formate + H(+) [RHEA:19833]
